Organism: Entomospira culicis BR151, genome GCF_028748145.1 (Spirochaetota); 2 of 11 orthologous groups of one pathway present.

- PrsA, Phosphoribosylpyrophosphate synthetase (COG0462; EC 2.7.6.1): PVA46_RS07235 (WP_167696068.1, 412 aa)
  D-ribose 5-phosphate + ATP = 5-phospho-alpha-D-ribose 1-diphosphate + AMP + H(+)
- HIS2, Histidinol phosphatase, PHP family (COG1387; EC 3.1.3.15): PVA46_RS01160 (WP_167694947.1, 252 aa)
  L-histidinol phosphate + H2O = L-histidinol + phosphate
Not found in this genome: HisG (COG0040), HisI2 (COG0140), HisI1 (COG0139), HisA (COG0106), HisF (COG0107), HisH (COG0118), HisB2 (COG0131), HisB1/GmhB (COG0241), HisD (COG0141)

Pathway or system: Histidine biosynthesis.
